Dimethylallyl diphosphate biosynthesis in Octadecabacter arcticus 238

Class: Isoprenoid biosynthesis. Proteins placed by automatic annotation (unreviewed entries).

Sub-pathway: dimethylallyl diphosphate from (2E)-4-hydroxy-3-methylbutenyl diphosphate
Step 1 of 1: 4-hydroxy-3-methylbut-2-enyl diphosphate reductase (EC 1.17.7.4). Genes: ispH (OA238_c02070, M9RJF1)
  dimethylallyl diphosphate + 2 oxidized [2Fe-2S]-[ferredoxin] + H2O = (2E)-4-hydroxy-3-methylbut-2-enyl diphosphate + 2 reduced [2Fe-2S]-[ferredoxin] + 2 H(+) [RHEA:24825]
  isopentenyl diphosphate + 2 oxidized [2Fe-2S]-[ferredoxin] + H2O = (2E)-4-hydroxy-3-methylbut-2-enyl diphosphate + 2 reduced [2Fe-2S]-[ferredoxin] + 2 H(+) [RHEA:24488]

Sub-pathway: dimethylallyl diphosphate from isopentenyl diphosphate
Step 1 of 1: isopentenyl-diphosphate Delta-isomerase (EC 5.3.3.2). Genes: idi (OA238_c48510, M9RPX7)
  isopentenyl diphosphate = dimethylallyl diphosphate [RHEA:23284]
